Clusters of the STRING functional association network
Organism: Cellulophaga baltica 18

Mixed, incl. Electron transport chain, and Peptidase M16, N-terminal: AIZ40490.1, AIZ40491.1, AIZ40682.1, AIZ40683.1, AIZ40773.1, AIZ40812.1, AIZ40813.1, dinB, acpP, AIZ40961.1, AIZ41209.1, AIZ41210.1, AIZ41211.1, AIZ41212.1, AIZ41213.1, AIZ43697.1, AIZ41361.1, AIZ41362.1, AIZ41363.1, AIZ41364.1, AIZ41365.1, AIZ41366.1, AIZ41367.1, AIZ41368.1, AIZ41369.1, AIZ41370.1, AIZ41371.1, AIZ41449.1, AIZ41450.1, AIZ41451.1, AIZ41452.1, AIZ41453.1, AIZ41454.1, AIZ41455.1, ctaB, AIZ41471.1, AIZ41472.1, AIZ41473.1, AIZ41540.1, AIZ42281.1, AIZ42641.1, AIZ42642.1, AIZ42951.1, AIZ42952.1, AIZ42953.1, AIZ42954.1, AIZ42955.1, AIZ43037.1, AIZ43828.1, AIZ43109.1, AIZ43166.1, AIZ43523.1, AIZ43590.1
Mixed, incl. Electron transport chain, and Peptidase M16, N-terminal: AIZ40490.1, AIZ40491.1, AIZ40682.1, AIZ40683.1, AIZ40773.1, AIZ40812.1, AIZ40813.1, dinB, acpP, AIZ40961.1, AIZ41209.1, AIZ41210.1, AIZ41211.1, AIZ41212.1, AIZ41213.1, AIZ43697.1, AIZ41361.1, AIZ41362.1, AIZ41363.1, AIZ41364.1, AIZ41365.1, AIZ41366.1, AIZ41367.1, AIZ41368.1, AIZ41369.1, AIZ41370.1, AIZ41371.1, AIZ41449.1, AIZ41450.1, AIZ41451.1, AIZ41452.1, AIZ41453.1, AIZ41454.1, AIZ41455.1, ctaB, AIZ41471.1, AIZ41472.1, AIZ41473.1, AIZ41540.1, AIZ42281.1, AIZ42641.1, AIZ42642.1, AIZ43037.1, AIZ43828.1, AIZ43109.1, AIZ43166.1, AIZ43523.1, AIZ43590.1
Mixed, incl. Electron transfer activity, and Peptidase M16, N-terminal: AIZ40490.1, AIZ40491.1, AIZ40682.1, AIZ40683.1, AIZ40773.1, AIZ40812.1, AIZ40813.1, dinB, acpP, AIZ40961.1, AIZ43697.1, AIZ41361.1, AIZ41362.1, AIZ41363.1, AIZ41364.1, AIZ41365.1, AIZ41366.1, AIZ41367.1, AIZ41368.1, AIZ41369.1, AIZ41370.1, AIZ41371.1, AIZ41449.1, AIZ41450.1, AIZ41451.1, AIZ41452.1, AIZ41453.1, AIZ41454.1, AIZ41455.1, ctaB, AIZ41471.1, AIZ41472.1, AIZ41473.1, AIZ41540.1, AIZ42281.1, AIZ42641.1, AIZ42642.1, AIZ43037.1, AIZ43828.1, AIZ43109.1, AIZ43166.1, AIZ43523.1, AIZ43590.1
Mixed, incl. Electron transfer activity, and 4Fe-4S ferredoxin-type, iron-sulphur binding domain: AIZ40773.1, AIZ43697.1, AIZ41361.1, AIZ41362.1, AIZ41363.1, AIZ41364.1, AIZ41365.1, AIZ41366.1, AIZ41367.1, AIZ41368.1, AIZ41369.1, AIZ41370.1, AIZ41371.1, AIZ41449.1, AIZ41450.1, AIZ41451.1, AIZ41452.1, AIZ41453.1, AIZ41454.1, AIZ41455.1, ctaB, AIZ41471.1, AIZ41472.1, AIZ41473.1, AIZ42641.1, AIZ42642.1, AIZ43590.1
Electron transfer activity, and 4Fe-4S ferredoxin-type, iron-sulphur binding domain: AIZ40773.1, AIZ43697.1, AIZ41365.1, AIZ41366.1, AIZ41367.1, AIZ41449.1, AIZ41450.1, AIZ41451.1, AIZ41452.1, AIZ41453.1, AIZ41454.1, AIZ41455.1, ctaB, AIZ41471.1, AIZ41472.1, AIZ41473.1, AIZ42641.1, AIZ42642.1, AIZ43590.1
Cytochrome-c oxidase activity, and Cytochrome c: AIZ40773.1, AIZ41365.1, AIZ41366.1, AIZ41367.1, AIZ41454.1, AIZ41455.1, ctaB, AIZ41471.1, AIZ41472.1, AIZ41473.1, AIZ43590.1
Cytochrome-c oxidase activity: AIZ41454.1, AIZ41455.1, ctaB, AIZ41471.1, AIZ41472.1
Ribosome: rpsT, rpmA, rplU, rpmF, rplY, rpsU, rplK, rplA, rplJ, rplL, rpmB, rpmG, rplT, rpmI, rplS, rplI, rpsR, rpsF, rpmH, AIZ43309.1
Mixed, incl. Multiheme cytochrome superfamily, and Cytochrome c: AIZ41449.1, AIZ41451.1, AIZ41452.1, AIZ41453.1, AIZ42642.1
Mixed, incl. 4Fe-4S binding domain, and Haloacid dehalogenase-like hydrolase: AIZ41362.1, AIZ41363.1, AIZ41364.1, AIZ41368.1, AIZ41369.1
Ribosome: rpmA, rplU, rplK, rplA, rplJ, rplL, rplT, rpmI, rplS, rplI, rpsR, rpsF
Mixed, incl. Peptidase M16, N-terminal, and ACP-like superfamily: AIZ40490.1, AIZ40491.1, AIZ40682.1, AIZ40683.1, AIZ40812.1, AIZ40813.1, dinB, acpP, AIZ40961.1, AIZ41540.1, AIZ42281.1, AIZ43037.1, AIZ43828.1, AIZ43109.1, AIZ43166.1, AIZ43523.1
Mixed, incl. Peptidase M16, N-terminal, and ACP-like superfamily: AIZ40682.1, AIZ40683.1, acpP, AIZ40961.1, AIZ41540.1, AIZ42281.1, AIZ43037.1, AIZ43828.1, AIZ43109.1, AIZ43166.1, AIZ43523.1
Mixed, incl. ACP-like superfamily, and Rieske [2Fe-2S] domain: AIZ40961.1, AIZ41540.1, AIZ43037.1, AIZ43166.1, AIZ43523.1
Mixed, incl. Large ribosomal subunit rRNA binding, and Repressor: rpmA, rplU, rplK, rplA, rplJ, rplL, rplS
Mixed, incl. SCO1/SenC, and Nucleoside recognition: AIZ41209.1, AIZ41210.1, AIZ41211.1, AIZ41212.1, AIZ41213.1
Mixed, incl. Gas transport, and Transcription regulator Rrf2: AIZ42951.1, AIZ42952.1, AIZ42953.1, AIZ42954.1, AIZ42955.1
Mixed, incl. Prosthetic group metabolic process, and Nitrogen metabolism: AIZ43670.1, AIZ43671.1, AIZ40899.1, AIZ40900.1, AIZ40901.1, AIZ40902.1, AIZ40903.1, AIZ43672.1, AIZ43673.1, AIZ40905.1, AIZ43674.1, AIZ40906.1, AIZ40908.1, AIZ40909.1, AIZ40910.1, AIZ41935.1, AIZ42052.1, AIZ42053.1, AIZ42054.1, mobA, AIZ42056.1, AIZ42057.1, AIZ42058.1, AIZ42638.1, AIZ42639.1, AIZ42640.1, AIZ42643.1, AIZ42644.1, napA, AIZ42646.1, AIZ42647.1, AIZ42648.1, AIZ42649.1, AIZ43088.1, AIZ43089.1, AIZ43547.1, AIZ43548.1
Mixed, incl. Nitrogen metabolism, and Alginate export: AIZ43670.1, AIZ43671.1, AIZ40899.1, AIZ40900.1, AIZ40901.1, AIZ40902.1, AIZ40903.1, AIZ43672.1, AIZ43673.1, AIZ40905.1, AIZ43674.1, AIZ42638.1, AIZ42639.1, AIZ42640.1, AIZ42643.1, AIZ42644.1, napA, AIZ42646.1, AIZ42648.1
Nitrogen metabolism, and Alginate export: AIZ43670.1, AIZ43671.1, AIZ40899.1, AIZ40900.1, AIZ40901.1, AIZ40902.1, AIZ40903.1, AIZ43673.1, AIZ40905.1, AIZ43674.1
Mixed, incl. NMT1/THI5 like, and Alginate export: AIZ40899.1, AIZ40900.1, AIZ40901.1, AIZ40902.1, AIZ40903.1
BFD-like [2Fe-2S]-binding domain, and Rieske [2Fe-2S] iron-sulphur domain: AIZ43670.1, AIZ43671.1, AIZ43673.1, AIZ40905.1, AIZ43674.1
Multiheme cytochrome superfamily, and Nitrate assimilation: AIZ42643.1, AIZ42644.1, napA, AIZ42646.1, AIZ42648.1
Prosthetic group metabolic process, and Cysteine desulfurase: AIZ41935.1, AIZ42052.1, AIZ42053.1, AIZ42054.1, mobA, AIZ42056.1, AIZ42057.1, AIZ42058.1, AIZ42647.1, AIZ42649.1
Molybdenum cofactor biosynthesis: AIZ42053.1, AIZ42054.1, mobA, AIZ42058.1, AIZ42647.1
Mixed, incl. Iron-sulfur cluster assembly, and Selenocompound metabolism: AIZ40613.1, AIZ40614.1, AIZ40615.1, AIZ40616.1, AIZ40617.1, trmB, AIZ40621.1, AIZ40622.1, AIZ41103.1, AIZ41104.1, sufC, AIZ41106.1, AIZ41107.1, AIZ41108.1, AIZ41109.1, AIZ41110.1, AIZ41111.1, AIZ41112.1, AIZ41489.1, AIZ41528.1, AIZ41552.1, AIZ42324.1, AIZ43255.1
Iron-sulfur cluster assembly, and Cysteine desulfurase activity: AIZ41103.1, AIZ41104.1, sufC, AIZ41106.1, AIZ41108.1, AIZ41109.1, AIZ41110.1, AIZ41489.1, AIZ41528.1, AIZ42324.1
SUF system FeS cluster assembly, SufBD, and Cysteine desulfurase: AIZ41104.1, sufC, AIZ41106.1, AIZ41108.1, AIZ41109.1
Fe-S cluster assembly domain superfamily, and RNA (guanine-N7)-methylation: AIZ40614.1, AIZ40615.1, AIZ40616.1, AIZ40617.1, trmB
Mixed, incl. Phenylalanine metabolism, and Winged helix DNA-binding domain: AIZ41049.1, AIZ41050.1, AIZ41051.1, AIZ41052.1, AIZ41053.1, AIZ41054.1, AIZ41055.1, AIZ42287.1, AIZ42384.1, AIZ42385.1, AIZ42386.1
Mixed, incl. Winged helix DNA-binding domain, and ABC transporter-like, conserved site: AIZ41049.1, AIZ41050.1, AIZ41051.1, AIZ41052.1, AIZ41053.1, AIZ41054.1
Mostly uncharacterized, incl. Protein of unknown function DUF4252, and Tetratricopeptide-like helical domain superfamily: AIZ40184.1, AIZ43614.1, AIZ43637.1, AIZ40608.1, AIZ40646.1, AIZ40663.1, AIZ40727.1, AIZ40731.1, AIZ40741.1, AIZ40819.1, AIZ40860.1, AIZ41027.1, AIZ41028.1, AIZ41029.1, AIZ41065.1, AIZ41066.1, AIZ41385.1, AIZ43702.1, AIZ41425.1, AIZ41428.1, AIZ41448.1, AIZ43712.1, AIZ41641.1, AIZ41659.1, AIZ41690.1, AIZ41693.1, AIZ41754.1, AIZ41755.1, AIZ41934.1, AIZ42076.1, AIZ42176.1, AIZ42186.1, AIZ42188.1, AIZ42268.1, AIZ42552.1, AIZ42572.1, AIZ42576.1, AIZ42770.1, AIZ43103.1, AIZ43145.1, AIZ43147.1, AIZ43150.1, AIZ43155.1, AIZ43223.1, AIZ43241.1, AIZ43258.1, AIZ43275.1, AIZ43282.1, AIZ43283.1, AIZ43841.1, AIZ43284.1, AIZ43285.1, AIZ43286.1, AIZ43306.1
Mostly uncharacterized, incl. Protein of unknown function DUF4252, and Tetratricopeptide repeat: AIZ40184.1, AIZ43614.1, AIZ43637.1, AIZ40608.1, AIZ40646.1, AIZ40663.1, AIZ40727.1, AIZ40731.1, AIZ40741.1, AIZ40819.1, AIZ40860.1, AIZ41027.1, AIZ41028.1, AIZ41029.1, AIZ41065.1, AIZ41066.1, AIZ43702.1, AIZ41425.1, AIZ41428.1, AIZ41448.1, AIZ43712.1, AIZ41659.1, AIZ41690.1, AIZ41693.1, AIZ41754.1, AIZ41755.1, AIZ41934.1, AIZ42076.1, AIZ42186.1, AIZ42188.1, AIZ42268.1, AIZ42552.1, AIZ42572.1, AIZ42770.1, AIZ43145.1, AIZ43147.1, AIZ43223.1, AIZ43241.1, AIZ43275.1, AIZ43282.1, AIZ43283.1, AIZ43841.1, AIZ43284.1, AIZ43285.1, AIZ43286.1, AIZ43306.1
Mostly uncharacterized, incl. Protein of unknown function DUF4252, and Tetratricopeptide repeat: AIZ40184.1, AIZ43614.1, AIZ43637.1, AIZ40608.1, AIZ40646.1, AIZ40663.1, AIZ40727.1, AIZ40731.1, AIZ40741.1, AIZ40819.1, AIZ40860.1, AIZ41065.1, AIZ41066.1, AIZ43702.1, AIZ41425.1, AIZ41428.1, AIZ41448.1, AIZ43712.1, AIZ41659.1, AIZ41690.1, AIZ41693.1, AIZ41754.1, AIZ41755.1, AIZ41934.1, AIZ42076.1, AIZ42186.1, AIZ42188.1, AIZ42268.1, AIZ42552.1, AIZ42572.1, AIZ42770.1, AIZ43223.1, AIZ43241.1, AIZ43275.1, AIZ43282.1, AIZ43283.1, AIZ43841.1, AIZ43284.1, AIZ43285.1, AIZ43286.1, AIZ43306.1
Mostly uncharacterized, incl. Protein of unknown function DUF4252, and GCN5-related N-acetyl-transferase: AIZ40184.1, AIZ43614.1, AIZ40741.1, AIZ40819.1, AIZ41065.1, AIZ41066.1, AIZ43702.1, AIZ41428.1, AIZ43712.1, AIZ41754.1, AIZ41755.1, AIZ42076.1, AIZ42268.1, AIZ42572.1, AIZ43241.1, AIZ43275.1, AIZ43282.1, AIZ43283.1, AIZ43841.1, AIZ43284.1, AIZ43285.1, AIZ43286.1, AIZ43306.1
Mostly uncharacterized, incl. GCN5-related N-acetyl-transferase, and Retropepsin-like domain, bacterial: AIZ40184.1, AIZ43614.1, AIZ40819.1, AIZ41065.1, AIZ41066.1, AIZ43702.1, AIZ41428.1, AIZ41754.1, AIZ41755.1, AIZ42572.1, AIZ43241.1, AIZ43275.1, AIZ43306.1
Mixed, incl. Retropepsin-like domain, bacterial, and Domain of unknown function DUF4369: AIZ43702.1, AIZ41428.1, AIZ41754.1, AIZ41755.1, AIZ43241.1, AIZ43275.1
Zinc-binding ribosomal protein, and L28p-like: rpsT, rpmF, rpsU, rpmB, rpmG
Protein of unknown function DUF4252, and Peptidyl-lysine modification to peptidyl-hypusine: AIZ43282.1, AIZ43283.1, AIZ43841.1, AIZ43284.1, AIZ43285.1
Mostly uncharacterized, incl. Protein of unknown function DUF4270, and Tetratricopeptide repeat: AIZ43637.1, AIZ40608.1, AIZ40646.1, AIZ40663.1, AIZ40727.1, AIZ40731.1, AIZ40860.1, AIZ41425.1, AIZ41448.1, AIZ41659.1, AIZ41934.1, AIZ42186.1, AIZ42188.1, AIZ42552.1, AIZ42770.1, AIZ43223.1
